Succinyl-CoA degradation in Alternaria alternata

Class: Ketone metabolism. Proteins placed by automatic annotation (unreviewed entries).

Sub-pathway: acetoacetyl-CoA from succinyl-CoA
Step 1 of 1: 3-oxoacid CoA-transferase (EC 2.8.3.5). Genes: CC77DRAFT_370517 (A0A177DDV6), CC77DRAFT_1010379 (A0A177DG09)
  a 3-oxo acid + succinyl-CoA = a 3-oxoacyl-CoA + succinate [RHEA:24564]
